EMBL GEMs Desulfitobacterium metallireducens DSM 15288 853 15A: Fatty acid synthesis
Organism: Desulfitobacterium metallireducens DSM 15288 853 15A
3 reactions and 2 genes.
The model file names no subsystems; reactions are grouped by the subsystem or pathway that their identifiers have in BiGG, VMH, KEGG or MetaCyc, so a group may be only a fragment of its pathway.

1. B-ketoacyl synthetase (octadecanoate), EC 2.3.1.41
   Acetyl-CoA + 23 H+ + 8 Malonyl-CoA + 16 NADPH → 8 CO2 + 9 CoA + 7 H2O + 16 NADP+ + Octadecanoate (n-C18:0)  (cytosol)
   Genes: WP_006716530.1 and WP_006716536.1

2. B-ketoacyl synthetase (n-C18:1)
   Acetyl-CoA + 22 H+ + 8 Malonyl-CoA + 15 NADPH → 8 CO2 + 9 CoA + 7 H2O + 15 NADP+ + Octadecenoate (n-C18:1)  (cytosol)
   Genes: WP_006716530.1 and WP_006716536.1

3. B-ketoacyl synthetase (n-C16:1)
   Acetyl-CoA + 19 H+ + 7 Malonyl-CoA + 13 NADPH → 7 CO2 + 8 CoA + 6 H2O + Hexadecenoate (n-C16:1) + 13 NADP+  (cytosol)
   Genes: WP_006716530.1 and WP_006716536.1

Genes: WP_006716530.1, WP_006716536.1